Glycolysis in Methylocystis hirsuta

Class: Carbohydrate degradation. Proteins placed by automatic annotation (unreviewed entries).

Sub-pathway: D-glyceraldehyde 3-phosphate and glycerone phosphate from D-glucose
Step 2 of 4: glucose-6-phosphate isomerase (EC 5.3.1.9). Genes: pgi (D1O30_13520, A0A3M9XXI9)
  alpha-D-glucose 6-phosphate = beta-D-fructose 6-phosphate [RHEA:11816]
Step 3 of 4: diphosphate--fructose-6-phosphate 1-phosphotransferase (EC 2.7.1.90). Genes: pfp (D1O30_09185, A0A3M9XP06)
  beta-D-fructose 6-phosphate + diphosphate = beta-D-fructose 1,6-bisphosphate + phosphate + H(+) [RHEA:13613]
Step 4 of 4: fructose-bisphosphate aldolase (EC 4.1.2.13). Genes: D1O30_03655 (A0A3M9XNZ7)
  beta-D-fructose 1,6-bisphosphate = D-glyceraldehyde 3-phosphate + dihydroxyacetone phosphate [RHEA:14729]

Sub-pathway: D-glyceraldehyde 3-phosphate from glycerone phosphate
Step 1 of 1: triose-phosphate isomerase (EC 5.3.1.1). Genes: tpiA (D1O30_14105, A0A3M9XRT9)
  D-glyceraldehyde 3-phosphate = dihydroxyacetone phosphate [RHEA:18585]

Sub-pathway: pyruvate from D-glyceraldehyde 3-phosphate
Step 2 of 5: phosphoglycerate kinase (EC 2.7.2.3). Genes: pgk (D1O30_01990, A0A3M9XUD7)
  (2R)-3-phosphoglycerate + ATP = (2R)-3-phospho-glyceroyl phosphate + ADP [RHEA:14801]
Step 3 of 5: phosphoglycerate mutase (2,3-diphosphoglycerate-dependent) (EC 5.4.2.11); phosphoglycerate mutase (2,3-diphosphoglycerate-independent) (EC 5.4.2.12). Genes: gpmA (D1O30_11930, A0A3M9XPF2)
  (2R)-2-phosphoglycerate = (2R)-3-phosphoglycerate [RHEA:15901]
Step 4 of 5: phosphopyruvate hydratase (EC 4.2.1.11). Genes: eno (D1O30_05870, A0A3M9XMZ2)
  (2R)-2-phosphoglycerate = phosphoenolpyruvate + H2O [RHEA:10164]
Step 5 of 5: pyruvate kinase (EC 2.7.1.40). Genes: pyk (D1O30_13825, A0A3M9XTQ5)
  pyruvate + ATP = phosphoenolpyruvate + ADP + H(+) [RHEA:18157]
